FoF1-type ATP synthase in Selenobaculum gbiensis ICN-92133

Genome GCF_030273445.1 (Negativicutes); 9 of 12 orthologous groups present.

- AtpA, FoF1-type ATP synthase, alpha subunit (COG0056; EC 7.1.2.2): P3F81_RS01210 (WP_147667118.1, 506 aa)
  ATP + H2O + 4 H(+)(in) = ADP + phosphate + 5 H(+)(out)
- AtpD, FoF1-type ATP synthase, beta subunit (COG0055; EC 7.1.2.2): P3F81_RS01220 (WP_147667113.1, 469 aa)
  ATP + H2O + 4 H(+)(in) = ADP + phosphate + 5 H(+)(out)
- AtpG, FoF1-type ATP synthase, gamma subunit (COG0224; EC 7.1.2.2): P3F81_RS01215 (WP_147667116.1, 283 aa)
  ATP + H2O + 4 H(+)(in) = ADP + phosphate + 5 H(+)(out)
- AtpH, FoF1-type ATP synthase, delta subunit (COG0712; EC 7.1.2.2): P3F81_RS01205 (WP_147667121.1, 188 aa)
  ATP + H2O + 4 H(+)(in) = ADP + phosphate + 5 H(+)(out)
- AtpC, FoF1-type ATP synthase, epsilon subunit (COG0355; EC 7.1.2.2): P3F81_RS01225 (WP_147667111.1, 136 aa)
  ATP + H2O + 4 H(+)(in) = ADP + phosphate + 5 H(+)(out)
- AtpB, FoF1-type ATP synthase, membrane subunit a (COG0356; EC 7.1.2.2): P3F81_RS01190 (WP_147667496.1, 224 aa)
  ATP + H2O + 4 H(+)(in) = ADP + phosphate + 5 H(+)(out)
- AtpF, FoF1-type ATP synthase, membrane subunit b or b' (COG0711; EC 7.1.2.2): P3F81_RS01200 (WP_147667123.1, 167 aa)
  ATP + H2O + 4 H(+)(in) = ADP + phosphate + 5 H(+)(out)
- AtpE, FoF1-type ATP synthase, membrane subunit c/Archaeal/vacuolar-type H+-ATPase, subunit K (COG0636; EC 7.1.2.2): P3F81_RS01195 (WP_147667125.1, 83 aa)
  ATP + H2O + 4 H(+)(in) = ADP + phosphate + 5 H(+)(out)
- AtpZ, FoF1-type ATP synthase AtpZ/Atp1/AtpQ subunit, putative Ca2+/Mg2+ transporter (COG5336; EC 7.1.2.2): P3F81_RS01180 (WP_147667129.1, 72 aa)
  ATP + H2O + 4 H(+)(in) = ADP + phosphate + 5 H(+)(out)
Not found in this genome: AtpI (COG3312), Atp1 (COG5756), AtpR (COG5757)
